GDP-L-fucose biosynthesis via de novo pathway in Salix brachista

Class: Nucleotide-sugar biosynthesis. Proteins placed by automatic annotation (unreviewed entries).

Sub-pathway: GDP-L-fucose from GDP-alpha-D-mannose
Step 2 of 2: GDP-L-fucose synthase (EC 1.1.1.271). Genes: DKX38_028374 (A0A5N5J5I2)
  GDP-beta-L-fucose + NADP(+) = GDP-4-dehydro-alpha-D-rhamnose + NADPH + H(+) [RHEA:18885]
